A KEGG organism pathway
Organism: Marivirga tractuosa (Prokaryotes > Bacteria > Bacteroidota > Marivirga)
Genes are placed on KEGG's reference pathway by orthology. The organism may not use every step.

## Reactions
- 3-Chloro-2-methyldienelactone => 3-Chloro-2-methylmaleylacetate. 3-Chloro-2-methyldienelactone + H2O <=> 3-Chloro-2-methylmaleylacetate (R09220, EC 3.1.1.45). Catalysed by carboxymethylenebutenolidase: Ftrac_0187.
- 2-Chloro-5-methyl-cis-dienelactone => 2-Chloro-5-methylmaleylacetate. 2-Chloro-5-methyl-cis-dienelactone + H2O <=> 2-Chloro-5-methylmaleylacetate (R09222, EC 3.1.1.45). Catalysed by carboxymethylenebutenolidase: Ftrac_0187.

The pathway described above: Toluene degradation - Marivirga tractuosa
KEGG pathway mtt00623
Class: Metabolism > Xenobiotics biodegradation and metabolism
